A KEGG organism pathway
Organism: Ooceraea biroi (clonal raider ant) (Eukaryotes > Animals > Insects > Hymenoptera)
The steps and any description are KEGG's general ones. This genome's genes are matched to them by orthology.

Reactions
- Riboflavin => FMN. ATP + Riboflavin <=> ADP + FMN (R00549, EC 2.7.1.26). Catalysed by riboflavin kinase: Rfk (105276069).
- FMN => FAD. ATP + FMN <=> Diphosphate + FAD (R00161, EC 2.7.7.2). Catalysed by FAD synthetase: 105278309, 105285388.
- FMN => Riboflavin. FMN + H2O <=> Riboflavin + Orthophosphate (R00548, EC 3.1.3.2). Catalysed by low molecular weight phosphotyrosine protein phosphatase: 105280780, 105280885; lysosomal acid phosphatase: 105274957.
- Riboflavin => Reduced riboflavin. Reduced riboflavin + NADP+ <=> Riboflavin + NADPH + H+ (R05707, EC 1.5.1.30). Catalysed by biliverdin reductase / flavin reductase: 105281931.
- FAD => FADH2. FAD + NADPH + H+ <=> FADH2 + NADP+ (R09520, EC 1.5.1.30). Catalysed by biliverdin reductase / flavin reductase: 105281931.

The pathway described above: Riboflavin metabolism - Ooceraea biroi (clonal raider ant)
KEGG pathway obo00740
Class: Metabolism > Metabolism of cofactors and vitamins
